Organism: Roseiflexus RS-1, genome GCF_000016665.1 (Chloroflexota); 5 of 8 orthologous groups of one pathway present.

- PlsC, 1-acyl-sn-glycerol-3-phosphate acyltransferase (COG0204; EC 2.3.1.51): ROSERS_RS00060 (WP_232282866.1, 341 aa), ROSERS_RS00405 (WP_011954883.1, 431 aa), ROSERS_RS13935 (WP_011957423.1, 286 aa), ROSERS_RS14580 (WP_011957544.1, 224 aa)
- CdsA, CDP-diglyceride synthetase (COG0575; EC 2.7.7.41): ROSERS_RS10420 (WP_011956746.1, 280 aa)
- Cls, Phosphatidylserine/phosphatidylglycerophosphate/cardiolipin synthase (COG1502; EC 2.7.8.8): ROSERS_RS18520 (WP_232282669.1, 353 aa)
- Psd, Phosphatidylserine decarboxylase (COG0688; EC 4.1.1.65): ROSERS_RS06660 (WP_011956046.1, 224 aa)
- PgsA, Phosphatidylglycerophosphate synthase (COG0558; EC 2.7.8.5): ROSERS_RS00525 (WP_011954905.1, 188 aa), ROSERS_RS00590 (WP_011954918.1, 209 aa), ROSERS_RS15195 (WP_011957664.1, 189 aa), ROSERS_RS16170 (WP_011957848.1, 205 aa)
Not found in this genome: PlsB (COG2937), PgpA (COG1267), PgpB (COG0671)

Pathway or system: Phospholipid biosynthesis.
